Organism: Promethearchaeum syntrophicum. Proteins placed by automatic annotation (unreviewed entries).

Member: dTDP-4-dehydrorhamnose 3,5-epimerase (EC 5.1.3.13). Genes: rfbC (DSAG12_01834, A0A5B9DBH5)
  dTDP-4-dehydro-6-deoxy-alpha-D-glucose = dTDP-4-dehydro-beta-L-rhamnose [RHEA:16969]

Pathway: dTDP-L-rhamnose biosynthesis (carbohydrate biosynthesis) in Promethearchaeum syntrophicum.
